Organism: Crateriforma conspicua. Proteins placed by automatic annotation (unreviewed entries).

Sub-pathway: 1-deoxy-D-xylulose 5-phosphate from D-glyceraldehyde 3-phosphate and pyruvate
Step 1 of 1: 1-deoxy-D-xylulose-5-phosphate synthase (EC 2.2.1.7). Genes: dxs (Pan14r_14210, A0A5C5Y0J4)
  D-glyceraldehyde 3-phosphate + pyruvate + H(+) = 1-deoxy-D-xylulose 5-phosphate + CO2 [RHEA:12605]

Pathway: 1-deoxy-D-xylulose 5-phosphate biosynthesis (metabolic intermediate biosynthesis) in Crateriforma conspicua.
